GDP-alpha-D-mannose biosynthesis in Portunus trituberculatus

Class: Nucleotide-sugar biosynthesis. Proteins placed by automatic annotation (unreviewed entries).

Sub-pathway: alpha-D-mannose 1-phosphate from D-fructose 6-phosphate
Step 1 of 2: mannose-6-phosphate isomerase (EC 5.3.1.8). Genes: Mpi (E2C01_028809, A0A5B7EQ19)
  D-mannose 6-phosphate = D-fructose 6-phosphate [RHEA:12356]
Step 2 of 2: phosphomannomutase (EC 5.4.2.8). Genes: PMM_1 (E2C01_006698, A0A5B7CXH8), PMM_0 (E2C01_037267, A0A5B7FDJ4)
  alpha-D-mannose 1-phosphate = D-mannose 6-phosphate [RHEA:11140]
